A KEGG organism pathway
Organism: Aminobacterium sp. MB27-C1 (Prokaryotes > Bacteria > Synergistota > Aminobacterium)
Derived from the reference map by orthology, which does not show that the pathway is active here.

Reactions:
* L-Tyrosine <=> 3-(4-Hydroxyphenyl)pyruvate. L-Tyrosine + 2-Oxoglutarate <=> 3-(4-Hydroxyphenyl)pyruvate + L-Glutamate (R00734, EC 2.6.1.1, 2.6.1.9). Catalysed by aspartate aminotransferase: RBH88_04455, RBH88_07840, RBH88_08740; histidinol-phosphate aminotransferase: RBH88_04950, RBH88_05675.
* 3,4-Dihydroxyphenylethyleneglycol <=> 3,4-Dihydroxymandelaldehyde. 3,4-Dihydroxyphenylethyleneglycol + NAD+ <=> 3,4-Dihydroxymandelaldehyde + NADH + H+ (R04880, EC 1.1.1.1). Catalysed by alcohol dehydrogenase: RBH88_01535.

Name of this pathway: Tyrosine metabolism - Aminobacterium sp. MB27-C1
KEGG pathway amiz00350
Class: Metabolism > Amino acid metabolism
